Protein sumoylation in Xylaria flabelliformis

Class: Protein modification. Proteins placed by automatic annotation (unreviewed entries).

Other members. Genes: FHL15_007723 (A0A553HTP0), FHL15_006755 (A0A553HWP0), FHL15_006408 (A0A553HXQ8)
